Pathway: Naphthalene degradation - Comamonas squillarum
KEGG pathway csqu00626
Organism: Comamonas squillarum (Prokaryotes > Bacteria > Betaproteobacteria > Comamonas)
Projected from a reference pathway through KEGG orthologs, so not all of it need apply to this organism.
Only part of this genome's gene assignments is listed here.
Class: Metabolism > Xenobiotics biodegradation and metabolism

Reactions:
* 1-Hydroxymethylnaphthalene => 1-Naphthaldehyde. 1-Hydroxymethylnaphthalene + NAD+ <=> 1-Naphthaldehyde + NADH + H+ (R06917, EC 1.1.1.1). Catalysed by S-(hydroxymethyl)glutathione dehydrogenase / alcohol dehydrogenase: N4T19_11995.
* (2-Naphthyl)methanol => 2-Naphthaldehyde. (2-Naphthyl)methanol + NAD+ <=> 2-Naphthaldehyde + NADH + H+ (R06927, EC 1.1.1.1). Catalysed by S-(hydroxymethyl)glutathione dehydrogenase / alcohol dehydrogenase: N4T19_11995.
